KBase model GCF_001078055.1: Pantothenate and CoA biosynthesis
Organism: Rufibacter radiotolerans
10 reactions and 7 genes.
The model file names no subsystems; reactions are grouped by the subsystem or pathway that their identifiers have in BiGG, VMH, KEGG or MetaCyc, so a group may be only a fragment of its pathway.

1. [Acyl-carrier-protein] 4'-pantetheine-phosphohydrolase, EC 3.1.4.14
   H2O + ACP <=> 2 H+ + Phosphopantetheine + apo-ACP  (cytosol)
   Genes: TH63_RS06930

2. ATP:pantetheine-4'-phosphate adenylyltransferase, EC 2.7.7.3
   ATP + Phosphopantetheine <=> PPi + Dephospho-CoA  (cytosol)
   Genes: TH63_RS06180

3. ATP:dephospho-CoA 3'-phosphotransferase, EC 2.7.1.24
   ATP + Dephospho-CoA => ADP + CoA + H+  (cytosol)
   Genes: TH63_RS17050

4. ATP:pantothenate 4'-phosphotransferase, EC 2.7.1.33
   ATP + PAN <=> ADP + H+ + 4-phosphopantothenate  (cytosol)
   Genes: TH63_RS17550

5. (R)-4'-Phosphopantothenate:L-cysteine ligase, EC 6.3.2.5
   CTP + L-Cysteine + 4-phosphopantothenate => PPi + CMP + 2 H+ + (R)-4'-Phosphopantothenoyl-L-cysteine  (cytosol)

6. N-[(R)-4'-Phosphopantothenoyl]-L-cysteine carboxy-lyase, EC 4.1.1.36
   H+ + (R)-4'-Phosphopantothenoyl-L-cysteine => CO2 + Phosphopantetheine  (cytosol)

7. (R)-Pantoate:NADP+ 2-oxidoreductase, EC 1.1.1.169
   NADP + Pantoate <=> NADPH + H+ + 2-Dehydropantoate  (cytosol)
   Genes: TH63_RS04420

8. 5,10-Methylenetetrahydrofolate:3-methyl-2-oxobutanoate hydroxymethyltransferase, EC 2.1.2.11
   H2O + 3-Methyl-2-oxobutanoate + 5-10-Methylenetetrahydrofolate <=> Tetrahydrofolate + 2-Dehydropantoate  (cytosol)
   Genes: TH63_RS01815

9. 2,3-Dihydroxy-3-methylbutanoate:NADP+ oxidoreductase (isomerizing), EC 1.1.1.86
   NADPH + H+ + ALCTT <=> NADP + 2,3-Dihydroxy-isovalerate  (cytosol)
   Genes: TH63_RS04420

10. 2,3-Dihydroxy-3-methylbutanoate hydro-lyase, EC 4.2.1.9
   2,3-Dihydroxy-isovalerate => H2O + 3-Methyl-2-oxobutanoate  (cytosol)
   Genes: TH63_RS04405

Genes: TH63_RS04405, TH63_RS17050, TH63_RS06180, TH63_RS06930, TH63_RS17550, TH63_RS04420, TH63_RS01815